A KEGG organism pathway
Organism: Numenius arquata (Eurasian curlew) (Eukaryotes > Animals > Birds > other Neoaves)
Projected from a reference pathway through KEGG orthologs, so not all of it need apply to this organism.
Only part of this genome's gene assignments is listed here.

## Interactions and regulation (reference wiring, genes placed by orthology)
  VAMP2 activates SNAP23.
  VAMP4 activates SNAP23.
  VAMP4 activates the complex of STX16 + STX6.
  YKT6 activates STX7.
  BET1L/BET1 activates the complex of SEC22B + GOSR2.
  SEC22B activates the complex of BNIP1 + USE1 + STX18.

## Genes
  STX7 (141477025): syntaxin 7 [K08488]
  STX16 (141470990): syntaxin 16 [K08489]
  STX17 (141463656): syntaxin 17 [K08491]
  STX18 (141464451): syntaxin 18 [K08492]
  GOSR1 (141473199): Golgi SNAP receptor complex member 1 [K08495]
  GOSR2 (141474787): Golgi SNAP receptor complex member 2 [K08496]
  BNIP1 (141470277): protein transport protein SEC20 [K08497]
  STX6 (141467444): syntaxin 6 [K08498]
  BET1L (141465728): blocked early in transport 1 [K08504]
  BET1 (141466292): blocked early in transport 1 [K08504]
  USE1 (141475399): unconventional SNARE in the endoplasmic reticulum protein 1 [K08507]
  SNAP23 (141465245): synaptosomal-associated protein 23 [K08508]
  SNAP29 (141472418): synaptosomal-associated protein 29 [K08509]
  VAMP8 (141475805): vesicle-associated membrane protein 8 [K08512]
  VAMP4 (141467491): vesicle-associated membrane protein 4 [K08513]
  VAMP7 (141464349): vesicle-associated membrane protein 7 [K08515]
  YKT6 (141475733): synaptobrevin homolog YKT6 [K08516]
  SEC22B (141467553): vesicle transport protein SEC22 [K08517]
  VAMP2 (141468345): vesicle-associated membrane protein 2 [K13504]

Name of this pathway: SNARE interactions in vesicular transport - Numenius arquata (Eurasian curlew)
KEGG pathway narq04130
Class: Genetic Information Processing > Folding, sorting and degradation
